MapMan bin: Protein biosynthesis > aminoacyl-tRNA synthetase activities > glutamyl-tRNA-dependent amidotransferase complex > component GatA
Species: Ceratophyllum demersum
Database: MapMan bin assignment (PLAZA 5.0)
Identifier: 17.2.8.1
Parent bin: Protein biosynthesis > aminoacyl-tRNA synthetase activities > glutamyl-tRNA-dependent amidotransferase complex

Genes assigned to this bin (1):
- CDE05G3011
